A KEGG organism pathway
Organism: Anaerocellum diazotrophicum (Prokaryotes > Bacteria > other Bacillota > Caldicellulosiruptor)
Projected from a reference pathway through KEGG orthologs, so not all of it need apply to this organism.
Only part of this genome's gene assignments is listed here.

[Genes]
CaldiYA01_r00040: 16S ribosomal RNA [K01977]
rplA (CaldiYA01_09810): large subunit ribosomal protein L1 [K02863]
rplJ (CaldiYA01_09820): large subunit ribosomal protein L10 [K02864]
rplK (CaldiYA01_09800): large subunit ribosomal protein L11 [K02867]
rplM (CaldiYA01_05260): large subunit ribosomal protein L13 [K02871]
rplN (CaldiYA01_08050): large subunit ribosomal protein L14 [K02874]
rplO (CaldiYA01_08130): large subunit ribosomal protein L15 [K02876]
rplP (CaldiYA01_08020): large subunit ribosomal protein L16 [K02878]
rplR (CaldiYA01_08110): large subunit ribosomal protein L18 [K02881]
rplS (CaldiYA01_15300): large subunit ribosomal protein L19 [K02884]
rplT (CaldiYA01_13010): large subunit ribosomal protein L20 [K02887]
rplU (CaldiYA01_13880): large subunit ribosomal protein L21 [K02888]
rplV (CaldiYA01_08000): large subunit ribosomal protein L22 [K02890]
rplW (CaldiYA01_07970): large subunit ribosomal protein L23 [K02892]
rplX (CaldiYA01_08060): large subunit ribosomal protein L24 [K02895]
rplY (CaldiYA01_12610): large subunit ribosomal protein L25 [K02897]
rpmB (CaldiYA01_03920): large subunit ribosomal protein L28 [K02902]
rpmC (CaldiYA01_08030): large subunit ribosomal protein L29 [K02904]
rplC (CaldiYA01_07950): large subunit ribosomal protein L3 [K02906]
rpmE (CaldiYA01_14420): large subunit ribosomal protein L31 [K02909]
rpmF (CaldiYA01_12500): large subunit ribosomal protein L32 [K02911]
rpmG (CaldiYA01_09770): large subunit ribosomal protein L33 [K02913]
rpmI (CaldiYA01_13020): large subunit ribosomal protein L35 [K02916]
rplD (CaldiYA01_07960): large subunit ribosomal protein L4 [K02926]
rplE (CaldiYA01_08070): large subunit ribosomal protein L5 [K02931]
rplF (CaldiYA01_08100): large subunit ribosomal protein L6 [K02933]
rplL (CaldiYA01_09830): large subunit ribosomal protein L7/L12 [K02935]
ispH (CaldiYA01_11790): 4-hydroxy-3-methylbut-2-enyl diphosphate reductase [K02945]
rpsJ (CaldiYA01_07940): small subunit ribosomal protein S10 [K02946]
rpsK (CaldiYA01_08200): small subunit ribosomal protein S11 [K02948]
rpsL (CaldiYA01_16660): small subunit ribosomal protein S12 [K02950]
rpsM (CaldiYA01_08190): small subunit ribosomal protein S13 [K02952]
rpsZ (CaldiYA01_08080): small subunit ribosomal protein S14 [K02954]
rpsO (CaldiYA01_14540): small subunit ribosomal protein S15 [K02956]
rpsP (CaldiYA01_15340): small subunit ribosomal protein S16 [K02959]
rpsQ (CaldiYA01_08040): small subunit ribosomal protein S17 [K02961]
rpsR (CaldiYA01_04930): small subunit ribosomal protein S18 [K02963]
rpsS (CaldiYA01_07990): small subunit ribosomal protein S19 [K02965]
rpsB (CaldiYA01_07150): small subunit ribosomal protein S2 [K02967]
rpsT (CaldiYA01_06430): small subunit ribosomal protein S20 [K02968]
CaldiYA01_12410: hypothetical protein [K02970]
rpsC (CaldiYA01_08010): small subunit ribosomal protein S3 [K02982]
rpsD (CaldiYA01_08210): small subunit ribosomal protein S4 [K02986]
rpsE (CaldiYA01_08120): small subunit ribosomal protein S5 [K02988]
rpsF (CaldiYA01_04910): small subunit ribosomal protein S6 [K02990]
CaldiYA01_16650: 30S ribosomal protein S7 [K02992]
rpsH (CaldiYA01_08090): small subunit ribosomal protein S8 [K02994]
rpsI (CaldiYA01_05270): small subunit ribosomal protein S9 [K02996]

Name of this pathway: Ribosome - Anaerocellum diazotrophicum
KEGG pathway cdia03010
Class: Genetic Information Processing > Translation
